# Glycoside Hydrolase family GH5_27

CAZy family.
Mechanism: Retaining e
Clan: GH-A
3D Structure Status: ( β / α ) 8 barrel
Catalytic Nucleophile/Base: Glu (experimental)
Catalytic Proton Donor: Glu (experimental)
Note: Once known as cellulase family A; many members have been assigned to subfamilies as described by Aspeborg et al. (2012) BMC Evol Biol. 12(1):186 (PMID: 22992189).

Activities (name, then the residues and bonds around the reacting bond, then the reactant):
EC 3.2.1.123: oligoglycan ceramide endo-b-glucosidase bDGalp 1,4 bDGlcp 1,X ceramide H2O
Characterized enzymes:
endoglycoceramidase (EGCase), EC 3.2.1.123 - Cyanea nozakii; GenBank BAB16369.1; UniProt Q9GV15, Q9GV16
endoglycoceramidase (EGCase), EC 3.2.1.123 - Hydra magnipapillata; GenBank BAD20464.1; UniProt Q6L6S1